Organism: Aquincola tertiaricarbonis RN12, genome GCF_023573145.1 (Betaproteobacteria); 3 of 10 orthologous groups of one pathway present.

- AceF, Pyruvate/2-oxoglutarate dehydrogenase complex, dihydrolipoamide acyltransferase (E2) component (COG0508; EC 2.3.1.12): MW290_RS04410 (WP_250196588.1, 588 aa), MW290_RS04415 (WP_250196075.1, 525 aa), MW290_RS19520 (WP_250199352.1, 560 aa), MW290_RS19525 (WP_250199353.1, 592 aa), MW290_RS24365 (WP_250196934.1, 426 aa)
- PorG, Pyruvate:ferredoxin oxidoreductase or related 2-oxoacid:ferredoxin oxidoreductase, gamma subunit (COG1014; EC 1.2.7.1): MW290_RS03245 (WP_250195881.1, 1165 aa), MW290_RS07555 (WP_250194067.1, 499 aa), MW290_RS24510 (WP_250196961.1, 1196 aa), MW290_RS30750 (WP_250198130.1, 1189 aa)
- AceE, Pyruvate dehydrogenase complex, dehydrogenase (E1) component (COG2609; EC 1.2.4.1): MW290_RS04420 (WP_250196076.1, 892 aa), MW290_RS06300 (WP_250196406.1, 904 aa), MW290_RS19515 (WP_250199351.1, 904 aa)
Not found in this genome: AcoB (COG0022), PorA (COG0674), PorB (COG1013), AcoA (COG1071), PorD (COG1144), PflD (COG1882), PDC1 (COG3961)

Pathway or system: Pyruvate oxidation.
